# Flagellar assembly - Borrelia garinii subsp. bavariensis
KEGG pathway bga02040
Organism: Borrelia garinii subsp. bavariensis (Prokaryotes > Bacteria > Spirochaetota > Borreliella)
The steps and any description are KEGG's general ones. This genome's genes are matched to them by orthology.
Class: Cellular Processes > Cell motility

[Genes]
- fliE (BG0295): flagellar hook-basal body complex protein [K02408]
- fliF (BG0294): flagellar basal-body rod protein [K02409]
- fliG-2 (BG0293): flagellar motor switch protein [K02410]
- fliG-1 (BG0224): flagellar motor switch protein [K02410]
- fliH (BG0292): flagellar assembly protein [K02411]
- fliI (BG0291): flagellum-specific ATP synthase [K02412; EC 7.4.2.8]
- fliL (BG0282): flagellar protein [K02415]
- fliM (BG0281): flagellar motor switch protein [K02416]
- fliN (BG0280): flagellar motor switch protein [K02417]
- fliZ (BG0279): flagellar biosynthesis protein [K02418]
- fliP (BG0278): flagellar biosynthesis protein [K02419]
- fliQ (BG0277): flagellar biosynthesis protein [K02420]
- fliR (BG0276): flagellar biosynthesis protein [K02421]
- flhA (BG0274): flagellar biosynthesis protein [K02400]
- flhB (BG0275): flagellar biosynthesis protein [K02401]
- flgB (BG0297): flagellar basal-body rod protein [K02387]
- flgC (BG0296): flagellar basal-body rod protein [K02388]
- flgD (BG0287): flagellar hook assembly protein [K02389]
- flgE (BG0286): flagellar hook protein [K02390]
- flhO (BG0799): flagellar hook-basal body complex protein [K02391]
- flgG (BG0798): flagellar basal-body rod protein [K02392]
- flgI (BG0796): flagellar P-ring protein [K02394]
- BG0795: hypothetical protein [K02395]
- flgK (BG0180): flagellar hook-associated protein [K02396]
- flgL (BG0181): flagellar hook-associated protein 3 [K02397]
- flaB (BG0147): flagellar filament 41 kDa core protein [K02406]
- fliD (BG0148): flagellar hook-associated protein 2 [K02407]
- flaJ (BG0560): flagellar protein [K02422]
- motA (BG0284): flagellar motor rotation protein A [K02556]
- motB (BG0283): flagellar motor rotation protein B [K02557]
- rpoD (BG0734): RNA polymerase sigma-70 factor [K03086]
- ntrA (BG0458): RNA polymerase sigma-54 factor [K03092]
